Streptomycin biosynthesis in unclassified Elusimicrobia (metagenomic species pangenome msp_1281)
Subsystem of Gut microbiome atlas model msp_1281, a genome-scale metabolic model of unclassified Elusimicrobia (metagenomic species pangenome msp_1281). It holds 4 reactions.
The model file names no subsystems; reactions are grouped by the subsystem or pathway that their identifiers have in BiGG, VMH, KEGG or MetaCyc, so a group may be only a fragment of its pathway.

reaction | equation | compartment | EC | gene rule | PMID
ATP:D-glucose 6-phosphotransferase | ATP + D-Glucose => ADP + D-glucose-6-phosphate | cytosol | 2.7.1.1, 2.7.1.2 | - | -
1D-myo-Inositol 3-phosphate phosphahydrolase | H2O + Inositol 3-phosphate => Phosphate + H+ + L-Inositol | cytosol | 3.1.3.25 | - | -
dTDPglucose 4,6-hydro-lyase | dTDPglucose => H2O + dTDP-4-oxo-6-deoxy-D-glucose | cytosol | 4.2.1.46 | - | -
dTDP-4-dehydro-6-deoxy-D-glucose 3,5-epimerase | dTDP-4-oxo-6-deoxy-D-glucose <=> dTDP-4-oxo-L-rhamnose | cytosol | 5.1.3.13 | - | -